DNA replication in Flavobacterium swingsii

Class: Genetic information processing. Proteins placed by automatic annotation (unreviewed entries).

Member: ribonucleoside-diphosphate reductase (EC 1.17.4.1). Genes: SAMN05660845_1879 (A0A1I0YS94)
  a 2'-deoxyribonucleoside 5'-diphosphate + [thioredoxin]-disulfide + H2O = a ribonucleoside 5'-diphosphate + [thioredoxin]-dithiol [RHEA:23252]
Other members. Genes: SAMN05660845_1877 (A0A1I0YPA1)
